Starch and sucrose metabolism - Legionella waltersii
KEGG pathway lwa00500
Organism: Legionella waltersii (Prokaryotes > Bacteria > other Gammaproteobacteria > Legionella)
The steps and any description are KEGG's general ones. This genome's genes are matched to them by orthology.
Class: Metabolism > Carbohydrate metabolism

Reactions:
- D-Glucose 1-phosphate <=> D-Glucose 6-phosphate (R08639, EC 5.4.2.2). Catalysed by phosphomannomutase / phosphoglucomutase: manB (SAMEA4504053_0947).
- D-Glucose => D-Glucose 6-phosphate. ATP + D-Glucose <=> ADP + D-Glucose 6-phosphate (R00299, EC 2.7.1.2). Catalysed by glucokinase: glk (SAMEA4504053_0736).
- D-Glucose 6-phosphate <=> D-Fructose 6-phosphate (R00771, EC 5.3.1.9). Catalysed by glucose-6-phosphate isomerase: pgi (SAMEA4504053_1092).
- Starch => D-Glucose. Starch + H2O <=> D-Glucose + Starch (R01790, EC 3.2.1.3). Catalysed by glucoamylase: SAMEA4504053_0739.
- Dextrin => D-Glucose. Dextrin + H2O <=> D-Glucose + Dextrin (R01791, EC 3.2.1.3). Catalysed by glucoamylase: SAMEA4504053_0739.

Compounds on the reference map, across all species:
UDP-glucose; D-Glucose; D-Fructose 6-phosphate; Sucrose; D-Glucose 6-phosphate; D-Fructose; D-Glucose 1-phosphate; Cellobiose; Maltose; Isomaltose; Starch; Dextran; GDP-glucose; ADP-glucose; CDP-glucose; beta-D-Glucose 1-phosphate; alpha,alpha'-Trehalose 6-phosphate; Amylose; Dextrin; Cellulose; beta-D-Glucoside; 1,3-beta-D-Glucan; Cyclomaltodextrin; alpha,alpha-Trehalose; alpha-D-Glucose 1,6-bisphosphate; Levanbiose; Cellodextrin; Maltodextrin; Sucrose 6'-phosphate; Maltose 6'-phosphate; (2,1-beta-D-Fructosyl)n; 6-Phospho-beta-D-glucosyl-(1,4)-D-glucose; 3-Ketosucrose; Levan; 1-alpha-D-[(1->4)-alpha-D-Glucosyl](n-1)-alpha-D-glucopyranoside; Sucrose 6-phosphate; alpha-Maltose 1-phosphate

Related pathways:
- Glycolysis / Gluconeogenesis; Amino sugar and nucleotide sugar metabolism
